Regulon: LOC106293172 targets
Species: Brassica oleracea
Database: PlantRegMap

Genes with the motif in their promoter (791):
LOC106318039 LOC106312022 LOC106330069 LOC106317445 LOC106293910 LOC106331641 LOC106338004 LOC106304952 LOC106314665 LOC106294719 LOC106309259 LOC106320105 LOC106324656 LOC106336458 LOC106317231 LOC106309781 LOC106300762 LOC106311498 LOC106331309 LOC106311758 LOC106337710 LOC106317656 LOC106331504 LOC106318853 LOC106332325
LOC106325220 LOC106297692 LOC106312591 LOC106305732 LOC106341435 LOC106334588 LOC106298984 LOC106317169 LOC106328670 LOC106341409 LOC106314174 LOC106343838 LOC106314843 LOC106342821 LOC106329806 LOC106325810 LOC106315200 LOC106317472 LOC106329693 LOC106343179 LOC106304538 LOC106309258 LOC106330189 LOC106297324 LOC106298978
LOC106294286 LOC106303583 LOC106292224 LOC106302639 LOC106329784 LOC106337744 LOC106332891 LOC106318442 LOC106309273 LOC106295067 LOC106317133 LOC106339027 LOC106296038 LOC106304082 LOC106303100 LOC106306808 LOC106323909 LOC106297976 LOC106302166 LOC106335247 LOC106317832 LOC106330247 LOC106344478 LOC106310375 LOC106299119
LOC106304823 LOC106307196 LOC106309915 LOC106344457 LOC106296973 LOC106319829 LOC106342851 LOC106324701 LOC106303058 LOC106298089 LOC106310314 LOC106304199 LOC106293674 LOC106321859 LOC106332549 LOC106338287 LOC106293352 TRNAL-UAG LOC106338088 LOC106344228 LOC106299201 LOC106320600 LOC106297751 LOC106336442 LOC106304260
LOC106338593 LOC106309465 LOC106321538 LOC106339095 LOC106315119 LOC106309205 LOC106341798 LOC106329481 LOC106298016 LOC106297276 LOC106340847 LOC106337686 LOC106324683 LOC106293283 LOC106321034 LOC106292805 LOC106333678 LOC106341405 LOC106319724 LOC106326420 LOC106314374 LOC106337778 LOC106297834 TRNAQ-UUG LOC106332849
LOC106324953 LOC106298330 LOC106337103 LOC106327736 LOC106344925 LOC106304341 LOC106320825 LOC106331217 LOC106319248 LOC106310403 LOC106294720 LOC106311447 LOC106340443 LOC106316611 LOC106340534 LOC106338031 LOC106331050 LOC106298190 LOC106328082 LOC106337013 LOC106304389 LOC106326603 LOC106337735 LOC106300667 LOC106323010
LOC106301290 LOC106329221 LOC106297301 LOC106302934 LOC106315023 LOC106331636 LOC106303833 LOC106304166 LOC106324190 LOC106337637 TRNAL-AAG LOC106309845 LOC106333304 LOC106296046 LOC106298158 LOC106337684 TRNAK-CUU LOC106340133 LOC106297724 LOC106297462 LOC106335898 LOC106293318 LOC106343205 LOC106344738 LOC106306153
LOC106315015 LOC106317765 LOC106310756 TRNAK-UUU LOC106327392 LOC106338538 LOC106343362 LOC106342357 LOC106333562 LOC106299851 LOC106294775 LOC106321190 LOC106328467 LOC106293530 LOC106327247 LOC106316734 LOC106325243 LOC106314109 LOC106318362 LOC106305929 LOC106307456 LOC106322832 LOC106342860 LOC106326017 LOC106340867
LOC106294293 LOC106303259 LOC106323719 LOC106299834 LOC106306480 LOC106297388 LOC106303178 LOC106312769 LOC106327785 LOC106307888 LOC106302044 LOC106305736 LOC106336074 LOC106296493 LOC106315702 LOC106338743 LOC106305766 LOC106321405 LOC106317823 LOC106292454 LOC106329308 LOC106315489 LOC106297915 LOC106338482 LOC106330120
LOC106329946 LOC106340650 LOC106302478 LOC106334530 LOC106296094 LOC106314533 LOC106294923 LOC106326965 LOC106297138 LOC106338581 LOC106327943 LOC106344645 LOC106322124 LOC106330775 LOC106338619 LOC106313022 LOC106343383 LOC106334567 LOC106325825 LOC106335840 LOC106314580 LOC106335143 LOC106310995 LOC106317802 LOC106328065
LOC106343416 LOC106324721 LOC106312412 LOC106305439 LOC106325462 LOC106339196 LOC106305681 LOC106327049 LOC106333655 LOC106309189 LOC106296100 LOC106311212 LOC106304985 LOC106296296 LOC106304794 LOC106295469 LOC106325120 LOC106343527 LOC106302261 LOC106317035 LOC106325678 LOC106301178 LOC106305429 LOC106340995 LOC106317031
LOC106324572 LOC106298085 LOC106338848 LOC106301183 LOC106309312 LOC106333002 LOC106338220 LOC106319703 LOC106297604 LOC106297426 LOC106303305 LOC106320270 LOC106299770 LOC106334421 LOC106334180 LOC106330859 LOC106340579 LOC106333009 TRNAM-CAU LOC106301406 LOC106310166 LOC106341491 LOC106303115 LOC106319125 LOC106310161
LOC106325932 LOC106325538 LOC106324197 LOC106312416 LOC106340494 LOC106332418 LOC106325635 LOC106297608 LOC106327287 LOC106318806 LOC106301205 LOC106338889 LOC106309398 LOC106297345 LOC106317853 LOC106323440 LOC106338285 LOC106300164 LOC106344347 LOC106298619 LOC106296203 LOC106298121 LOC106316627 LOC106311116 LOC106334867
LOC106318592 LOC106337727 LOC106329724 LOC106303169 LOC106305315 LOC106341748 LOC106327884 LOC106315025 LOC106339955 LOC106314010 LOC106304003 LOC106319273 LOC106340982 LOC106296674 LOC106309270 LOC106330556 LOC106344041 LOC106308947 LOC106305114 LOC106331506 LOC106339801 LOC106322491 LOC106336131 LOC106304679 LOC106328050
LOC106326223 LOC106313212 LOC106301179 LOC106294523 LOC106344569 LOC106300899 LOC106300878 LOC106329960 LOC106330198 LOC106301045 LOC106306520 LOC106317845 LOC106292445 LOC106328909 LOC106315192 LOC106324749 LOC106342520 LOC106298123 LOC106344062 LOC106305201 LOC106306954 LOC106303029 LOC106292869 LOC106342161 LOC106308613
LOC106344018 LOC106299094 LOC106332774 LOC106318054 LOC106316242 LOC106301162 LOC106333252 LOC106331009 LOC106317841 LOC106313307 LOC106294055 TRNAV-AAC LOC106307943 LOC106333577 LOC106309383 LOC106303399 LOC106328479 LOC106343998 LOC106295353 LOC106327163 LOC106310306 LOC106341186 LOC106308409 LOC106332458 LOC106330482
LOC106298050 LOC106298691 LOC106337840 LOC106337006 LOC106316142 LOC106300909 LOC106303322 LOC106317750 LOC106344009 LOC106337199 LOC106338486 LOC106335801 LOC106326784 LOC106318575 LOC106344560 LOC106320495 LOC106343569 LOC106344666 LOC106318200 LOC106296864 LOC106297465 LOC106329599 LOC106332720 LOC106331877 TRNAA-CGC
LOC106329403 LOC106320447 LOC106320547 LOC106322897 LOC106302329 LOC106325133 LOC106327081 LOC106312724 LOC106297703 LOC106317342 LOC106332044 LOC106325446 LOC106316301 LOC106332271 LOC106298186 LOC106312946 LOC106337097 LOC106338808 LOC106344846 LOC106324434 LOC106330129 LOC106309017 LOC106305179 LOC106317559 LOC106313344
LOC106338561 LOC106308727 LOC106339917 LOC106304017 LOC106300491 LOC106320770 LOC106332169 LOC106342309 LOC106315000 LOC106330886 LOC106310661 LOC106298956 LOC106314383 LOC106302373 LOC106317184 LOC106310672 TRNAS-AGA LOC106327144 LOC106298873 LOC106319388 LOC106298761 LOC106296284 LOC106329725 LOC106314900 LOC106323464
LOC106324372 LOC106321896 LOC106312443 LOC106298834 LOC106334845 LOC106309306 LOC106321580 LOC106337499 LOC106333830 LOC106301425 LOC106331133 LOC106331061 LOC106326531 LOC106315024 LOC106308302 LOC106313957 LOC106329148 LOC106321950 LOC106313665 LOC106306867 LOC106299839 LOC106307967 LOC106310965 LOC106329082 LOC106343680
LOC106307067 LOC106330567 LOC106293813 LOC106339165 LOC106318739 LOC106328488 TRNAG-GCC LOC106335407 LOC106333799 LOC106315788 LOC106295568 LOC106299454 LOC106341476 LOC106297616 LOC106335585 LOC106325791 LOC106337630 LOC106326499 LOC106298771 LOC106293486 LOC106337791 LOC106308273 LOC106302108 LOC106293181 LOC106308963
LOC106343293 LOC106341901 LOC106295560 LOC106340910 LOC106314715 LOC106303890 LOC106324138 LOC106345012 LOC106308345 LOC106299636 orf159 LOC106337357 LOC106310502 LOC106321620 LOC106316220 LOC106323131 LOC106297793 LOC106325102 LOC106339376 LOC106307532 LOC106307088 LOC106313285 LOC106338494 LOC106343803 LOC106321553
LOC106340338 LOC106302800 LOC106330199 TRNAE-CUC LOC106317800 LOC106308629 LOC106299933 LOC106319511 LOC106323020 LOC106305130 LOC106310973 LOC106305244 LOC106297688 LOC106342528 LOC106340962 LOC106293459 LOC106338500 LOC106323424 LOC106314111 LOC106316552 LOC106293547 LOC106327755 LOC106336935 LOC106344462 LOC106335455
LOC106313283 LOC106321310 LOC106293763 LOC106300497 LOC106305599 LOC106297717 LOC106323119 LOC106300077 LOC106298227 LOC106342901 LOC106314155 LOC106306877 LOC106303980 LOC106342168 LOC106320043 LOC106302183 LOC106323888 LOC106297208 LOC106315044 LOC106314358 LOC106338532 LOC106311501 LOC106319743 LOC106338744 LOC106302648
LOC106315009 LOC106344427 LOC106316624 LOC106333430 LOC106309112 LOC106337762 LOC106319974 LOC106333741 LOC106314530 LOC106296638 LOC106296235 LOC106295377 LOC106297877 LOC106304798 LOC106302684 LOC106308143 LOC106300841 LOC106300185 LOC106310735 LOC106326357 LOC106311540 LOC106322578 LOC106337708 LOC106312036 LOC106310877
LOC106332734 LOC106297726 LOC106310689 LOC106327552 LOC106312428 LOC106316628 LOC106327957 LOC106307992 LOC106292201 LOC106309156 orf123 LOC106343841 LOC106300165 LOC106344372 LOC106337868 LOC106300066 LOC106321299 LOC106330617 LOC106307501 LOC106310730 LOC106333986 LOC106327080 LOC106336017 LOC106303166 LOC106300025
LOC106343618 LOC106326819 LOC106326215 LOC106295261 LOC106330306 LOC106327872 LOC106335404 LOC106304832 LOC106335485 LOC106322266 LOC106345000 LOC106297925 LOC106311963 LOC106306194 LOC106317907 LOC106307094 LOC106336016 LOC106318619 LOC106314810 LOC106310140 LOC106293176 LOC106345103 LOC106323681 LOC106331964 LOC106293756
LOC106342573 LOC106345092 LOC106342700 LOC106341517 LOC106331252 LOC106339933 LOC106324486 LOC106342420 LOC106307439 LOC106297818 LOC106304216 LOC106305499 LOC106323540 LOC106318593 LOC106298804 LOC106334306 LOC106319343 LOC106343900 LOC106318700 LOC106314191 LOC106316439 LOC106341160 LOC106302316 LOC106320410 LOC106335065
LOC106302925 LOC106292966 LOC106320855 LOC106328233 LOC106300610 LOC106307627 LOC106333646 LOC106303507 LOC106294936 LOC106319779 LOC106336759 LOC106295112 LOC106312163 LOC106310010 LOC106327760 LOC106332155 LOC106330159 LOC106331929 LOC106321733 LOC106324429 LOC106340292 LOC106296680 LOC106301643 LOC106327033 LOC106329103
LOC106306582 LOC106313510 LOC106314680 LOC106319898 LOC106293395 LOC106299142 LOC106302922 LOC106320557 LOC106338625 LOC106314277 LOC106300510 LOC106340390 LOC106318738 LOC106305646 LOC106331131 LOC106321777 LOC106298523 LOC106298119 LOC106295575 LOC106331686 LOC106319882 LOC106330519 LOC106330979 LOC106300873 LOC106303530
LOC106328981 LOC106317526 LOC106315318 LOC106299507 LOC106312026 LOC106298098 LOC106313065 LOC106333147 LOC106328034 LOC106300803 LOC106307118 LOC106312435 LOC106306737 LOC106330107 LOC106343894 LOC106330870 LOC106343191 LOC106336349 LOC106305643 LOC106327654 LOC106325792 LOC106294848 LOC106341296 LOC106327922 LOC106320651
LOC106323242 LOC106294032 LOC106306312 LOC106306982 LOC106324128 LOC106300485 LOC106301834 LOC106313102 LOC106322606 LOC106331812 LOC106329249 LOC106311314 LOC106339737 LOC106302320 TRNAR-UCU LOC106302858
